# Protein biosynthesis > translation initiation > Pre-Initiation Complex (PIC) module > eIF3 mRNA-to-PIC binding complex > component eIF3j

Organism: Dioscorea dumetorum
Source: MapMan bin assignment (PLAZA 5.0)

Genes assigned to this bin (1):
- DDU272G0309

Identifier: 17.4.1.3.10
Parent bin: Protein biosynthesis > translation initiation > Pre-Initiation Complex (PIC) module > eIF3 mRNA-to-PIC binding complex
